L-threonine biosynthesis in Kockovaella imperatae

Class: Amino-acid biosynthesis. Proteins placed by automatic annotation (unreviewed entries).

Sub-pathway: L-threonine from L-aspartate
Step 2 of 5: aspartate-semialdehyde dehydrogenase (EC 1.2.1.11). Genes: BD324DRAFT_626935 (A0A1Y1UF74)
  L-aspartate 4-semialdehyde + phosphate + NADP(+) = 4-phospho-L-aspartate + NADPH + H(+) [RHEA:24284]
Step 3 of 5: homoserine dehydrogenase (EC 1.1.1.3). Genes: BD324DRAFT_643713 (A0A1Y1U980)
  L-homoserine + NADP(+) = L-aspartate 4-semialdehyde + NADPH + H(+) [RHEA:15761]
Step 4 of 5: homoserine kinase (EC 2.7.1.39). Genes: BD324DRAFT_624499 (A0A1Y1UG32)
  L-homoserine + ATP = O-phospho-L-homoserine + ADP + H(+) [RHEA:13985]

Not placed at a step:
Other members. Genes: BD324DRAFT_575510 (A0A1Y1UQF7)
